XMP biosynthesis via de novo pathway in Methanocorpusculum labreanum Z

Class: Purine metabolism. Proteins placed by automatic annotation (unreviewed entries).

Sub-pathway: XMP from IMP
Step 1 of 1: IMP dehydrogenase (EC 1.1.1.205). Genes: guaB (Mlab_1382, A2ST92)
  IMP + NAD(+) + H2O = XMP + NADH + H(+) [RHEA:11708]
